Thiosulfate disproportionation III (rhodanese)

Organism: Pisum sativum
Source: Plant Reactome R-PSA-1119581; GO: sulfur compound metabolic process (GO:0006790)

Inferred computationally, by protein orthology, from the curated rice pathway; names of forms and residue numbers follow that pathway's proteins.

Part of: Inorganic nutrients metabolism

Steps:

Step 1: thiosulfate+hydrogen cyanide->sulfite+thiocyanate
HCN + thiosulfate → H2SO3 + thiocyanate
Compartment: cytosol
Enzyme or catalyst: Psat1g013760, thiosulfate-cyanide sulfurtransferase activity (EC 2.8.1.1)
Where:
  HCN = hydrogen cyanide
  H2SO3 = sulfurous acid

Participating genes (1): Psat1g013760